DNA replication in Streptococcus danieliae

Class: Genetic information processing. Proteins placed by automatic annotation (unreviewed entries).

Member: ribonucleoside-diphosphate reductase (EC 1.17.4.1). Genes: nrdF (HZY93_01305, A0A7X3G8X7), nrdE (HZY93_01300, A0A7Z0RQ47)
  a 2'-deoxyribonucleoside 5'-diphosphate + [thioredoxin]-disulfide + H2O = a ribonucleoside 5'-diphosphate + [thioredoxin]-dithiol [RHEA:23252]
